Organism: Calamus simplicifolius
Source: MapMan bin assignment (PLAZA 5.0)

Protease (2):
CALSI_Maker00026848, CALSI_Maker00034362

Protease (2):
CALSI_Maker00014015, CALSI_Maker00000433

Protease (2):
CALSI_Maker00050370, CALSI_Maker00049922

Protease (1):
CALSI_Maker00038692

Peptidase (1):
CALSI_Maker00045113

MapMan bin: Protein homeostasis > ubiquitin-proteasome system > ubiquitin-fold protein deconjugation > SUMO deconjugation
Identifier: 19.2.3.2
Parent bin: Protein homeostasis > ubiquitin-proteasome system > ubiquitin-fold protein deconjugation
Child terms with annotated genes: Protein homeostasis > ubiquitin-proteasome system > ubiquitin-fold protein deconjugation > SUMO deconjugation > protease (ELS) (2); Protein homeostasis > ubiquitin-proteasome system > ubiquitin-fold protein deconjugation > SUMO deconjugation > protease (SPF) (2); Protein homeostasis > ubiquitin-proteasome system > ubiquitin-fold protein deconjugation > SUMO deconjugation > protease (OTS) (2); Protein homeostasis > ubiquitin-proteasome system > ubiquitin-fold protein deconjugation > SUMO deconjugation > protease (FUG) (1); Protein homeostasis > ubiquitin-proteasome system > ubiquitin-fold protein deconjugation > SUMO deconjugation > peptidase (DeSI) (1)
